A KEGG organism pathway
Organism: Halorubrum ezzemoulense (Prokaryotes > Archaea > Methanobacteriota > Halorubrum)
Derived from the reference map by orthology, which does not show that the pathway is active here.

## Genes
EO776_12755: DNA primase [K02316; EC 2.7.7.101]
EO776_02575: ribonuclease HI family protein [K03469; EC 3.1.26.4]
EO776_09180: ribonuclease HI family protein [K03469; EC 3.1.26.4]
EO776_11630: ribonuclease HII [K03470; EC 3.1.26.4]
ligA (EO776_14745): NAD-dependent DNA ligase LigA [K01972; EC 6.5.1.2]
EO776_00925: DNA polymerase elongation subunit [K02319; EC 2.7.7.7]
EO776_00015: DNA-directed DNA polymerase II small subunit [K02323; EC 2.7.7.7]
polC (EO776_00725): DNA polymerase II large subunit [K02322; EC 2.7.7.7]
EO776_14840: hypothetical protein [K10726; EC 5.6.2.3]
priS (EO776_12795): DNA primase small subunit PriS [K02683; EC 2.7.7.102]
EO776_14675: DNA primase [K18882]
EO776_00505: single-stranded DNA binding protein [K07466]
EO776_15340: DNA polymerase sliding clamp [K04802]
EO776_14690: AAA family ATPase [K04801]
EO776_03060: replication factor C small subunit [K04801]
EO776_10785: replication factor C large subunit [K04800]
EO776_11370: AAA family ATPase [K10742; EC 5.6.2.3, 3.1.-.-]
EO776_10525: flap endonuclease-1 [K04799; EC 3.1.-.-]

Name of this pathway: DNA replication - Halorubrum ezzemoulense
KEGG pathway hezz03030
Class: Genetic Information Processing > Replication and repair
